Cobalamine/B12 biosynthesis in Heyndrickxia coagulans DSM 1 ATCC 7050

Genome GCF_000832905.1 (Bacilli); 3 of 24 orthologous groups present.

- CysG, Uroporphyrinogen-III C-methyltransferase (COG0007; EC 2.1.1.107): BF29_RS13230 (WP_013858202.1, 252 aa)
- PduO, Cob(II)alamin adenosyltransferase (COG2096; EC 2.5.1.17): BF29_RS07245 (WP_029142941.1, 184 aa)
- SirB, Sirohydrochlorin ferrochelatase (COG2138; EC 4.99.1.3): BF29_RS13235 (WP_019720421.1, 246 aa)
Not found in this genome: CobF (COG2243), CobJ (COG1010), CobM (COG2875), CobK (COG2099), CobL (COG2241), CobL (COG2242), CobH (COG2082), CobB (COG1797), CobN (COG1429), CobT2 (COG4547), BtuR (COG2109), CobQ (COG1492), CbiB (COG1270), CobY (COG2266), CobU (COG2087), CobS (COG0368), CbiK (COG4822), CbiG (COG2073), CbiD (COG1903), CobT (COG2038), CbiZ (COG1865)
